MapMan bin: Protein modification > cysteine disulfide formation > chloroplast > protein disulfide isomerase (SCO2/CYO1)
Species: Brassica rapa
Database: MapMan bin assignment (PLAZA 5.0)
Identifier: 18.12.2.3
Parent bin: Protein modification > cysteine disulfide formation > chloroplast

Genes assigned to this bin (1):
- BraA05t21880Z
